Oxidoreductases: acting on the CH-NH2 group of donors (EC 1.4) in the metabolic network rhea_CAUVN of Caulobacter vibrioides (strain NA1000 / CB15N) (Caulobacter crescentus)

- pyridoxal 5'-phosphate synthase: pyridoxal 5'-phosphate + H2O2 <=> pyridoxine 5'-phosphate + O2 [generic compartment 1]. Genes: CCNA_00966. EC 1.4.3.5
- pyridoxal 5'-phosphate synthase: pyridoxal 5'-phosphate + NH4(+) + H2O2 <=> pyridoxamine 5'-phosphate + O2 + H2O [generic compartment 1]. Genes: CCNA_00966. EC 1.4.3.5
- glycine dehydrogenase (aminomethyl-transferring): N(6)-[(R)-lipoyl]-L-lysyl-[glycine-cleavage complex H protein] + glycine <=> N(6)-[(R)-S(8)-aminomethyldihydrolipoyl]-L-lysyl-[glycine-cleavage complex H protein] + CO2 [generic compartment 1]. Genes: CCNA_03463. EC 1.4.4.2
